A KEGG organism pathway
Organism: Nocardioides mesophilus (Prokaryotes > Bacteria > Actinomycetota > Nocardioides)
Derived from the reference map by orthology, which does not show that the pathway is active here.

[Reactions]
  Malonyl-[acp] methyl ester => 3-Ketoglutaryl-[acp] methyl ester. Malonyl-[acp] methyl ester + Malonyl-[acyl-carrier protein] <=> 3-Ketoglutaryl-[acp] methyl ester + CO2 + Acyl-carrier protein (R10115, EC 2.3.1.179). Catalysed by 3-oxoacyl-[acyl-carrier-protein] synthase II: H9L09_02005.
  3-Ketoglutaryl-[acp] methyl ester => 3-Hydroxyglutaryl-[acp] methyl ester. 3-Ketoglutaryl-[acp] methyl ester + NADPH + H+ <=> 3-Hydroxyglutaryl-[acp] methyl ester + NADP+ (R10116, EC 1.1.1.100). Catalysed by 3-oxoacyl-[acyl-carrier protein] reductase: H9L09_01755, H9L09_13165, H9L09_17665, H9L09_18335, fabG (H9L09_20570), fabG (H9L09_21005), H9L09_21375.
  Glutaryl-[acp] methyl ester => 3-Ketopimeloyl-[acp] methyl ester. Glutaryl-[acp] methyl ester + Malonyl-[acyl-carrier protein] <=> 3-Ketopimeloyl-[acp] methyl ester + CO2 + Acyl-carrier protein (R10119, EC 2.3.1.179). Catalysed by 3-oxoacyl-[acyl-carrier-protein] synthase II: H9L09_02005.
  3-Ketopimeloyl-[acp] methyl ester => 3-Hydroxypimeloyl-[acp] methyl ester. 3-Ketopimeloyl-[acp] methyl ester + NADPH + H+ <=> 3-Hydroxypimeloyl-[acp] methyl ester + NADP+ (R10120, EC 1.1.1.100). Catalysed by 3-oxoacyl-[acyl-carrier protein] reductase: H9L09_01755, H9L09_13165, H9L09_17665, H9L09_18335, fabG, H9L09_21375.
  Biotin => Biotinyl-5'-AMP. ATP + Biotin <=> Diphosphate + Biotinyl-5'-AMP (R01074, EC 6.3.4.15). Catalysed by BirA family transcriptional regulator, biotin operon repressor / biotin---[acetyl-CoA-carboxylase] ligase: H9L09_04385.
  Biotinyl-5'-AMP => Holo-[carboxylase]. Biotinyl-5'-AMP + Apo-[carboxylase] <=> AMP + Holo-[carboxylase] (R05145, EC 6.3.4.15). Catalysed by BirA family transcriptional regulator, biotin operon repressor / biotin---[acetyl-CoA-carboxylase] ligase: H9L09_04385.

The pathway described above: Biotin metabolism - Nocardioides mesophilus
KEGG pathway nmes00780
Class: Metabolism > Metabolism of cofactors and vitamins
